D-tagatose 6-phosphate degradation in Streptococcus salivarius K12

Class: Carbohydrate metabolism. Proteins placed by automatic annotation (unreviewed entries).

Sub-pathway: D-glyceraldehyde 3-phosphate and glycerone phosphate from D-tagatose 6-phosphate
Step 1 of 2: tagatose-6-phosphate kinase (EC 2.7.1.144). Genes: RSSL_02193 (J7TH35)
  D-tagatofuranose 6-phosphate + ATP = D-tagatofuranose 1,6-bisphosphate + ADP + H(+) [RHEA:12420]
Step 2 of 2: tagatose-bisphosphate aldolase (EC 4.1.2.40). Genes: lacD (RSSL_01401, J7T5T1)
  D-tagatofuranose 1,6-bisphosphate = D-glyceraldehyde 3-phosphate + dihydroxyacetone phosphate [RHEA:22948]
